# Non-homologous end-joining - Sorangium sp. So ce836
KEGG pathway sorg03450
Organism: Sorangium sp. So ce836 (Prokaryotes > Bacteria > Myxococcota > Sorangium)
Derived from the reference map by orthology, which does not show that the pathway is active here.
Only part of this genome's gene assignments is listed here.
Class: Genetic Information Processing > Replication and repair

[Genes]
ku (NQZ70_03318): DNA end-binding protein Ku [K10979]
